Organism: Solanum tuberosum
Source: MapMan bin assignment (Mercator4 v7, UniTato)

Genes assigned to this bin (2):
- Soltu.DM.11G009940
- Soltu.DM.06G028470

MapMan bin: Protein homeostasis > ubiquitin-proteasome system > ubiquitin-fold protein deconjugation > RUB deconjugation > COP9 signalosome complex > component *(CSN5)
Identifier: 19.2.3.3.1.5
Parent bin: Protein homeostasis > ubiquitin-proteasome system > ubiquitin-fold protein deconjugation > RUB deconjugation > COP9 signalosome complex
